# Wnt signaling pathway - Dipodomys spectabilis (banner-tailed kangaroo rat)
KEGG pathway dsp04310
Organism: Dipodomys spectabilis (banner-tailed kangaroo rat) (Eukaryotes > Animals > Mammals > Rodents)
The steps and any description are KEGG's general ones. This genome's genes are matched to them by orthology.
Class: Environmental Information Processing > Signal transduction

Wnt proteins are secreted morphogens that are required for basic developmental processes, such as cell-fate specification, progenitor-cell proliferation and the control of asymmetric cell division, in many different species and organs. There are at least three different Wnt pathways: the canonical pathway, the planar cell polarity (PCP) pathway and the Wnt/Ca2+ pathway. In the canonical Wnt pathway, the major effect of Wnt ligand binding to its receptor is the stabilization of cytoplasmic beta-catenin through inhibition of the bea-catenin degradation complex. Beta-catenin is then free to enter the nucleus and activate Wnt-regulated genes through its interaction with TCF (T-cell factor) family transcription factors and concomitant recruitment of coactivators. Planar cell polarity (PCP) signaling leads to the activation of the small GTPases RHOA (RAS homologue gene-family member A) and RAC1, which activate the stress kinase JNK (Jun N-terminal kinase) and ROCK (RHO-associated coiled-coil-containing protein kinase 1) and leads to remodelling of the cytoskeleton and changes in cell adhesion and motility. WNT-Ca2+ signalling is mediated through G proteins and phospholipases and leads to transient increases in cytoplasmic free calcium that subsequently activate the kinase PKC (protein kinase C) and CAMKII (calcium calmodulin mediated kinase II) and the phosphatase calcineurin.

## Interactions and regulation (reference wiring, genes placed by orthology)
  Rspo1 group (Rspo1, Rspo2, Rspo3, Rspo4) is linked to Lgr4/Lgr5/Lgr6 (relation type not given).
  Rspo1 group inhibits Rnf43 and Znrf3.
  Znrf3 inhibits Fzd2 group (Fzd2, Fzd3, Fzd4, Fzd5, Fzd8, Fzd6, Fzd7, Fzd1, Fzd10, Fzd9).
  Fzd2 group acts indirectly on Dvl3/Dvl2/Dvl1.
  Dvl3/Dvl2/Dvl1 inhibits Gsk3b.
  Dvl3/Dvl2/Dvl1 binds Csnk2a2/Csnk2a1/Csnk2b.
  Gsk3b binds Frat1/Frat2.
  Gsk3b inhibits Ctnnb1 by phosphorylation.
  Frat1/Frat2 binds Dvl3/Dvl2/Dvl1.
  Ctnnb1 activates Tcf7 group (Tcf7, Tcf7l1, Tcf7l2, Lef1).
  Tcf7 group induces expression of Myc, Jun, Fosl1, Ccnd1/Ccnd3/122102140 [CCND2], Ppard and Mmp7.
  Rnf43 inhibits Fzd2 group.
  Porcn activates Wnt2b group (Wnt2b, Wnt2, Wnt3a, Wnt3, Wnt4, Wnt5b, Wnt5a, Wnt6, Wnt7b, Wnt7a, Wnt8b, Wnt8a, Wnt9a, Wnt9b, Wnt10b, Wnt10a, Wnt11, Wnt16, Wnt1).
  Wnt2b group activates Fzd2 group and Lrp6/Lrp5.
  Lrp6/Lrp5 binds Fzd2 group.
  Cer1 inhibits Wnt2b group.
  Notum inhibits Wnt2b group.
  Serpinf1 inhibits Lrp6/Lrp5.
  Sfrp1 group (Sfrp1, Sfrp2, Frzb, Sfrp4, Sfrp5) inhibits Wnt2b group and Fzd2 group.
  Cxxc4 inhibits Dvl3/Dvl2/Dvl1.
  Prkacb/Prkaca binds Psen1.
  Prkacb/Prkaca inhibits Gsk3b.
  Prkacb/Prkaca phosphorylates Ctnnb1.
  Psen1 activates Ctnnb1.
  Csnk1a1 group (Csnk1a1, 122113719 [CSNK1A], 122113956 [CSNK1A], 122121043 [CSNK1A]) binds Axin1/Axin2 and Ctnnb1.
  Axin1/Axin2 binds 122119159 [CSNK1E], Dvl3/Dvl2/Dvl1, Gsk3b, Apc/Apc2 and Ctnnb1.
  Apc/Apc2 binds Ctnnb1 and Dvl3/Dvl2/Dvl1.
  Lzts2 inhibits Ctnnb1.
  Map3k7 phosphorylates Nlk.
  Nlk inhibits Tcf7 group by phosphorylation.
  Chd8 inhibits Ctnnb1.
  Ruvbl1 binds Tcf7 group and Ctnnb1.
  Smad4 activates Tcf7 group.
  Ep300/Crebbp binds Tcf7 group.
  Wif1 inhibits Wnt2b group.
  Dkk4/Dkk1/Dkk2 inhibits Lrp6/Lrp5.
  Sost inhibits Lrp6/Lrp5.
  Bambi activates Lrp6/Lrp5 and Fzd2 group by binding.
  Bambi activates Dvl3/Dvl2/Dvl1.
  Apcdd1 inhibits Wnt2b group and Lrp6/Lrp5.
  Nkd1/Nkd2 activates Dvl3/Dvl2/Dvl1.
  Nkd1/Nkd2 inhibits Dvl3/Dvl2/Dvl1.
  Dvl3/Dvl2/Dvl1 acts indirectly on Rac1/Rac2/Rac3.
  Dvl3/Dvl2/Dvl1 binds Vangl2/Vangl1 and Prickle3 group (Prickle3, Prickle4, Prickle1, Prickle2).
  Prickle3 group binds Vangl2/Vangl1.
  Rac1/Rac2/Rac3 activates Mapk10/Mapk9/Mapk8.
  Senp2 inhibits Dvl3/Dvl2/Dvl1.
  Tp53 acts indirectly on Siah1.
  Siah1 binds Cacybp/122098075 [CACYBP] and Ctnnb1.
  Cacybp/122098075 [CACYBP] binds Skp1/122112677 [SKP1].
  Skp1/122112677 [SKP1] binds Tbl1xr1.
  Tbl1xr1 binds Apc/Apc2.
  Tbl1xr1 ubiquitinates Ctnnb1.
  Apc/Apc2 binds Skp1/122112677 [SKP1].
  Fbxw11/Btrc ubiquitinates Ctnnb1.
  Fbxw11/Btrc binds Skp1/122112677 [SKP1].
  Skp1/122112677 [SKP1] binds Cul1.
  Cul1 binds Rbx1.
  Ctnnbip1 inhibits Ctnnb1.
  Mcc inhibits Ccar2.
  Ccar2 inhibits Sirt1.
  Sirt1 inhibits Ctnnb1.
  Sox17 inhibits Tcf7 group.
  Ctbp1/Ctbp2 inhibits Tcf7 group.
  Tle4 group (Tle4, Tle1, Tle6, Tle2, Tle3, Tle7) inhibits Tcf7 group.
  Ctnnd2 inhibits Tcf7 group.
  Rhoa/122115017 [RHOA] acts indirectly on Mapk10/Mapk9/Mapk8.
  Rhoa/122115017 [RHOA] dissociates from Daam1/Daam2.
  Rhoa/122115017 [RHOA] activates Rock2.
  Daam1/Daam2 binds Dvl3/Dvl2/Dvl1.
  Wnt11 activates Fzd2 group.
  Fzd2 group binds Gpc4, Ror1/Ror2 and Ryk.
  Invs binds Dvl3/Dvl2/Dvl1.
  Wnt5b/Wnt5a activates Fzd2 group.
  Fzd2 group acts indirectly on Plcb3 group (Plcb3, Plcb2, Plcb1, Plcb4).
  Plcb3 group is linked to Camk2g group (Camk2g, Camk2a, Camk2d, Camk2b), Ppp3cc group (Ppp3cc, Ppp3cb, Ppp3ca, Ppp3r1, Ppp3r2) and Prkca/Prkcb/Prkcg via Calcium cation.
  Ppp3cc group dephosphorylates Nfatc1 group (Nfatc1, Nfatc2, Nfatc3, Nfatc4).

## Genes
  Axin2 (122094958): axin-2 [K04385]
  Tle4 (122095104): transducin-like enhancer protein 4 isoform X1 [K04497]
  Tle1 (122095111): transducin-like enhancer protein 1 isoform X1 [K04497]
  Rhoa (122095683): transforming protein RhoA [K04513]
  Fzd7 (122096462): frizzled-7 [K02432]
  Ccar2 (122096614): cell cycle and apoptosis regulator protein 2 isoform X1 [K25816]
  Ppp3cc (122096621): serine/threonine-protein phosphatase 2B catalytic subunit gamma isoform isoform X1 [K04348; EC 3.1.3.16]
  Dvl3 (122096769): segment polarity protein dishevelled homolog DVL-3 [K02353]
  Gsk3b (122096813): glycogen synthase kinase-3 beta [K03083; EC 2.7.11.26]
  Wnt7b (122096831): protein Wnt-7b [K00572]
  Znrf3 (122097166): E3 ubiquitin-protein ligase ZNRF3 isoform X1 [K16273; EC 2.3.2.27]
  Gpc4 (122097638): glypican-4 [K08110]
  Nfatc1 (122097750): nuclear factor of activated T-cells, cytoplasmic 1 isoform X1 [K04446]
  Mapk10 (122097824): mitogen-activated protein kinase 10 isoform X1 [K04440; EC 2.7.11.24]
  Senp2 (122097964): sentrin-specific protease 2 isoform X1 [K03345; EC 3.4.22.68]
  122098075: calcyclin binding protein [K04507]
  Axin1 (122098148): axin-1 isoform X1 [K02157]
  Porcn (122098788): protein-serine O-palmitoleoyltransferase porcupine isoform X1 [K00181; EC 2.3.1.250]
  Prickle3 (122098796): prickle planar cell polarity protein 3 [K04511]
  Fzd10 (122098849): frizzled-10 [K02842]
  Wnt9a (122098938): LOW QUALITY PROTEIN: protein Wnt-9a [K01064]
  Wnt3a (122098964): protein Wnt-3a [K00312]
  Tle6 (122099314): transducin-like enhancer protein 6 isoform X1 [K04497]
  Tle2 (122099325): LOW QUALITY PROTEIN: transducin-like enhancer protein 2 [K04497]
  Notum (122099380): palmitoleoyl-protein carboxylesterase NOTUM [K19882; EC 3.1.1.98]
  Rac3 (122099403): ras-related C3 botulinum toxin substrate 3 [K07861]
  Wnt5b (122099575): LOW QUALITY PROTEIN: protein Wnt-5b [K00444]
  Ccnd1 (122099882): G1/S-specific cyclin-D1 [K04503]
  Dvl2 (122100418): segment polarity protein dishevelled homolog DVL-2 isoform X1 [K02353]
  Tp53 (122100440): cellular tumor antigen p53 [K04451]
  Ctbp1 (122100656): LOW QUALITY PROTEIN: C-terminal-binding protein 1 [K04496; EC 1.1.1.428]
  Mcc (122100922): colorectal mutant cancer protein [K26734]
  Lrp6 (122101230): low-density lipoprotein receptor-related protein 6 [K03068]
  Ryk (122101348): tyrosine-protein kinase RYK isoform X1 [K05128; EC 2.7.10.1]
  Prickle4 (122101500): prickle-like protein 4 isoform X1 [K04511]
  Ccnd3 (122101503): G1/S-specific cyclin-D3 isoform X1 [K10152]
  Fbxw11 (122101862): F-box/WD repeat-containing protein 11 isoform X1 [K03362]
  122102140: G1/S-specific cyclin-D2 [K10151]
  Csnk2a2 (122102234): casein kinase II subunit alpha' [K03097; EC 2.7.11.1]
  Fzd6 (122102404): frizzled-6 [K02376]
  Myc (122102408): myc proto-oncogene protein [K04377]
  Rspo2 (122102454): R-spondin-2 isoform X1 [K23097]
  Ruvbl1 (122102513): ruvB-like 1 [K04499; EC 5.6.2.4]
  Serpinf1 (122103244): pigment epithelium-derived factor [K19614]
  Fzd2 (122103290): frizzled-2 [K02235]
  Wnt3 (122103469): proto-oncogene Wnt-3 [K00312]
  Sost (122103506): sclerostin [K16834]
  Wnt9b (122103516): protein Wnt-9b [K01064]
  Cacybp (122103825): calcyclin binding protein [K04507]
  Wnt2b (122104095): protein Wnt-2b [K00182]
  Smad4 (122104309): mothers against decapentaplegic homolog 4 [K04501]
  Prkacb (122104508): cAMP-dependent protein kinase catalytic subunit beta isoform X1 [K04345; EC 2.7.11.11]
  Lrp5 (122104921): low-density lipoprotein receptor-related protein 5 [K03068]
  Plcb3 (122105124): 1-phosphatidylinositol 4,5-bisphosphate phosphodiesterase beta-3 [K05858; EC 3.1.4.11]
  Fosl1 (122105347): fos-related antigen 1 isoform X1 [K04502]
  Cul1 (122105888): cullin-1 [K03347]
  Wnt10b (122106350): protein Wnt-10b [K01357]
  Wnt1 (122106358): proto-oncogene Wnt-1 [K03209]
  Prickle1 (122106373): prickle-like protein 1 [K04511]
  Tbl1xr1 (122107282): F-box-like/WD repeat-containing protein TBL1XR1 [K04508]
  Wnt10a (122107497): protein Wnt-10a [K01357]
  Wnt6 (122107573): protein Wnt-6 [K00445]
  Fzd5 (122107578): frizzled-5 [K02375]
  Sfrp1 (122107657): secreted frizzled-related protein 1 [K02166]
  Dkk4 (122107683): dickkopf-related protein 4 [K02165]
  Map3k7 (122107728): mitogen-activated protein kinase kinase kinase 7 isoform X1 [K04427; EC 2.7.11.25]
  Chd8 (122107844): chromodomain-helicase-DNA-binding protein 8 isoform X1 [K04494; EC 5.6.2.-]
  Wnt5a (122108141): protein Wnt-5a isoform X1 [K00444]
  Wnt7a (122108198): protein Wnt-7a [K00572]
  Prickle2 (122108243): prickle-like protein 2 [K04511]
  Rock2 (122108760): rho-associated protein kinase 2 [K17388; EC 2.7.11.39]
  Jun (122108943): transcription factor AP-1 [K04448]
  Ror1 (122109026): inactive tyrosine-protein kinase transmembrane receptor ROR1 [K05122; EC 2.7.10.1]
  Rspo1 (122109367): R-spondin-1 [K19471]
  Lgr6 (122109559): leucine-rich repeat-containing G-protein coupled receptor 6 [K08399]
  Vangl2 (122109669): vang-like protein 2 [K04510]
  Daam1 (122110041): disheveled-associated activator of morphogenesis 1 [K04512]
  Mmp7 (122110397): matrilysin [K01397; EC 3.4.24.23]
  Ppp3r1 (122110513): calcineurin subunit B type 1 [K06268]
  Prkcg (122110671): protein kinase C gamma type isoform X1 [K19663; EC 2.7.11.13]
  Apcdd1 (122110991): protein APCDD1 [K25812]
  Daam2 (122111087): disheveled-associated activator of morphogenesis 2 [K04512]
  Csnk2b (122111124): casein kinase II subunit beta [K03115]
  Ppard (122111462): peroxisome proliferator-activated receptor delta [K04504]
  Fzd1 (122111920): frizzled-1 [K02432]
  122112677: S-phase kinase-associated protein 1-like [K03094]
  Bambi (122113303): BMP and activin membrane-bound inhibitor homolog [K10162]
  Fzd8 (122113306): frizzled-8 [K02375]
  Nfatc4 (122113453): nuclear factor of activated T-cells, cytoplasmic 4 [K17334]
  Rac1 (122113510): ras-related C3 botulinum toxin substrate 1 isoform X1 [K04392]
  122113719: casein kinase I-like [K08957; EC 2.7.11.1]
  Ror2 (122113726): tyrosine-protein kinase transmembrane receptor ROR2 [K05123; EC 2.7.10.1]
  Fzd9 (122113827): frizzled-9 [K02842]
  122113956: casein kinase I-like [K08957; EC 2.7.11.1]
  Plcb2 (122114401): 1-phosphatidylinositol 4,5-bisphosphate phosphodiesterase beta-2 isoform X1 [K05858; EC 3.1.4.11]
  Smad3 (122114693): mothers against decapentaplegic homolog 3 [K23605]
  Fzd4 (122114819): frizzled-4 [K02354]
  Frzb (122115003): secreted frizzled-related protein 3 [K25481]
  122115017: transforming protein RhoA-like [K04513]
  Wnt4 (122115226): protein Wnt-4 [K00408]
  Wnt11 (122115365): protein Wnt-11 isoform X1 [K01384]
  Mapk9 (122115378): mitogen-activated protein kinase 9 isoform X1 [K04440; EC 2.7.11.24]
  Tcf7 (122115432): transcription factor 7 isoform X1 [K02620]
  Skp1 (122115441): S-phase kinase-associated protein 1 [K03094]
  Tcf7l2 (122115716): transcription factor 7-like 2 isoform X1 [K04491]
  Btrc (122115762): F-box/WD repeat-containing protein 1A isoform X1 [K03362]
  Frat2 (122115797): GSK-3-binding protein FRAT2 [K03096]
  Frat1 (122115816): proto-oncogene FRAT1 [K03069]
  Sfrp5 (122115878): secreted frizzled-related protein 5 [K02222]
  Lzts2 (122115902): leucine zipper putative tumor suppressor 2 [K26471]
  Dkk1 (122115924): dickkopf-related protein 1 [K02165]
  Wnt8b (122115988): protein Wnt-8b [K00714]
  Prkcb (122116145): protein kinase C beta type isoform X1 [K19662; EC 2.7.11.13]
  Mapk8 (122116492): mitogen-activated protein kinase 8 isoform X1 [K04440; EC 2.7.11.24]
  Camk2g (122116510): calcium/calmodulin-dependent protein kinase type II subunit gamma isoform X1 [K04515; EC 2.7.11.17]
  Ppp3cb (122116547): serine/threonine-protein phosphatase 2B catalytic subunit beta isoform isoform X1 [K04348; EC 3.1.3.16]
  Tcf7l1 (122116902): transcription factor 7-like 1 [K04490]
  Nlk (122117356): serine/threonine-protein kinase NLK [K04468; EC 2.7.11.24]
  Lgr4 (122117662): leucine-rich repeat-containing G-protein coupled receptor 4 [K04309]
  Camk2a (122118130): calcium/calmodulin-dependent protein kinase type II subunit alpha isoform X1 [K04515; EC 2.7.11.17]
  Csnk1a1 (122118200): casein kinase I isoform X1 [K08957; EC 2.7.11.1]
  Apc (122118219): adenomatous polyposis coli protein isoform X1 [K02085]
  Wnt8a (122118246): protein Wnt-8a [K00714]
  Vangl1 (122118348): vang-like protein 1 [K04510]
  Ccdc88c (122118680): protein Daple [K25811]
  Psen1 (122118706): presenilin-1 isoform X1 [K04505; EC 3.4.23.-]
  Cer1 (122118989): cerberus [K01645]
  122119159: casein kinase I isoform X1 [K08960; EC 2.7.11.1]
  Cby1 (122119166): protein chibby homolog 1 [K23402]
  Rac2 (122119204): ras-related C3 botulinum toxin substrate 2 [K07860]
  Rspo3 (122119290): R-spondin-3 [K23098]
  Nkd1 (122119370): protein naked cuticle homolog 1 isoform X1 [K03213]
  Siah1 (122119381): E3 ubiquitin-protein ligase SIAH1 [K04506; EC 2.3.2.27]
  Rnf43 (122119571): E3 ubiquitin-protein ligase RNF43 [K15694; EC 2.3.2.27]
  Prkaca (122119798): cAMP-dependent protein kinase catalytic subunit alpha isoform X1 [K04345; EC 2.7.11.11]
  Csnk2a1 (122120178): casein kinase II subunit alpha [K03097; EC 2.7.11.1]
  Plcb1 (122120299): 1-phosphatidylinositol 4,5-bisphosphate phosphodiesterase beta-1 isoform X1 [K05858; EC 3.1.4.11]
  Plcb4 (122120360): 1-phosphatidylinositol 4,5-bisphosphate phosphodiesterase beta-4 [K05858; EC 3.1.4.11]
  Rspo4 (122120396): R-spondin-4 [K23099]
  Sfrp4 (122120811): secreted frizzled-related protein 4 [K02185]
  Ctnnd2 (122121016): catenin delta-2 [K23491]
  Nkd2 (122121025): protein naked cuticle homolog 2 [K03213]
  122121043: casein kinase I-like isoform X1 [K08957; EC 2.7.11.1]
  Invs (122121090): inversin isoform X1 [K19626]
  Ctnnbip1 (122121460): beta-catenin-interacting protein 1 [K04493]
  Wnt16 (122121786): protein Wnt-16 [K01558]
  Wnt2 (122121825): protein Wnt-2 [K00182]
  Sox17 (122121945): transcription factor SOX-17 [K04495]
  Sirt1 (122122290): NAD-dependent protein deacetylase sirtuin-1 isoform X1 [K11411; EC 2.3.1.286]
  Ppp3r2 (122122799): calcineurin subunit B type 2 [K06268]
  Apc2 (122122822): LOW QUALITY PROTEIN: adenomatous polyposis coli protein 2 [K02085]
  Tle3 (122122931): transducin-like enhancer protein 3 isoform X1 [K04497]
  Camk2d (122123175): calcium/calmodulin-dependent protein kinase type II subunit delta isoform X1 [K04515; EC 2.7.11.17]
  Ep300 (122123534): histone acetyltransferase p300 [K04498; EC 2.3.1.48]
  Rbx1 (122123619): E3 ubiquitin-protein ligase RBX1 [K03868; EC 2.3.2.32]
  Crebbp (122123684): CREB-binding protein isoform X1 [K04498; EC 2.3.1.48]
  Lgr5 (122124129): leucine-rich repeat-containing G-protein coupled receptor 5 isoform X1 [K04308]
  Wif1 (122124233): wnt inhibitory factor 1 [K01691]
  Nfatc2 (122124633): nuclear factor of activated T-cells, cytoplasmic 2 isoform X1 [K17332]
  Ctnnb1 (122124883): catenin beta-1 [K02105]
  Fzd3 (122125249): frizzled-3 isoform X1 [K02329]
  Ccn4 (122125308): CCN family member 4 [K22471]
  Tle7 (122126060): LOW QUALITY PROTEIN: transducin-like enhancer protein 7 [K04497]
  Nfatc3 (122126216): nuclear factor of activated T-cells, cytoplasmic 3 isoform X1 [K17333]
  Ctbp2 (122126806): C-terminal-binding protein 2 isoform X1 [K04496; EC 1.1.1.428]
  Ppp3ca (122127053): serine/threonine-protein phosphatase 2B catalytic subunit alpha isoform [K04348; EC 3.1.3.16]
  Sfrp2 (122127201): secreted frizzled-related protein 2 [K02176]
  Lef1 (122127220): lymphoid enhancer-binding factor 1 isoform X1 [K04492]
  Dkk2 (122127254): dickkopf-related protein 2 [K02165]
  Cxxc4 (122127258): CXXC-type zinc finger protein 4 [K03344]
  Dvl1 (122127322): segment polarity protein dishevelled homolog DVL-1 isoform X1 [K02353]
  Camk2b (122128054): calcium/calmodulin-dependent protein kinase type II subunit beta [K04515; EC 2.7.11.17]
  Prkca (122128350): protein kinase C alpha type [K02677; EC 2.7.11.13]

## Compounds on the reference map, across all species
Calcium cation

## Related pathways
  MAPK signaling pathway; Cell cycle; p53 signaling pathway; Ubiquitin mediated proteolysis; TGF-beta signaling pathway; Focal adhesion; Adherens junction; Alzheimer disease
